Organism: Actinidia rufa. Proteins placed by automatic annotation (unreviewed entries).

Sub-pathway: isopentenyl diphosphate from (R)-mevalonate
Step 1 of 3: mevalonate kinase (EC 2.7.1.36). Genes: Acr_08g0003550 (A0A7J0F173), Acr_10g0001580 (A0A7J0F843)
  (R)-mevalonate + ATP = (R)-5-phosphomevalonate + ADP + H(+) [RHEA:17065]

Not placed at a step:
Other members. Genes: Acr_00g0085880 (A0A7J0DVK8), Acr_05g0008820 (A0A7J0EL99), Acr_10g0002440 (A0A7J0F9G6), Acr_15g0015580 (A0A7J0FXP2), Acr_26g0003710 (A0A7J0H282), Acr_27g0008000 (A0A7J0H7W6)

Pathway: isopentenyl diphosphate biosynthesis via mevalonate pathway (isoprenoid biosynthesis) in Actinidia rufa.
